CTP biosynthesis via de novo pathway in Pseudomonas knackmussii B13

Class: Pyrimidine metabolism. Proteins placed by automatic annotation (unreviewed entries).

Sub-pathway: UDP from UMP (UMPK route)
Step 1 of 1: UMP kinase (EC 2.7.4.22). Genes: pyrH (PKB_1220, A0A024HC14)
  UMP + ATP = UDP + ADP [RHEA:24400]

Sub-pathway: CTP from UDP
Step 2 of 2: CTP synthase (glutamine hydrolyzing) (EC 6.3.4.2). Genes: PKB_3111 (A0A024HJ22)
  UTP + L-glutamine + ATP + H2O = CTP + L-glutamate + ADP + phosphate + 2 H(+) [RHEA:26426]
Step 2 of 2: CTP synthase (glutamine hydrolyzing) (EC 6.3.4.2). Genes: pyrG (PKB_1236, A0A024HCP6)
  UTP + L-glutamine + ATP + H2O = CTP + L-glutamate + ADP + phosphate + 2 H(+) [RHEA:26426]
  UTP + NH4(+) + ATP = CTP + ADP + phosphate + 2 H(+) [RHEA:16597]
  L-glutamine + H2O = L-glutamate + NH4(+) [RHEA:15889]
